CYP2A6: predicted functional interactions
Reactome functional interaction network. Organism: Homo sapiens.

- CYP2A6 has a predicted functional interaction (classifier score) with CYP2A13 (0.92), CYP2A7 (0.94), CYP2C19 (0.88), CYP2F1 (0.90).